# Benzoate degradation - Paraburkholderia xenovorans LB400
KEGG pathway bxe00362
Organism: Paraburkholderia xenovorans LB400 (Prokaryotes > Bacteria > Betaproteobacteria > Paraburkholderia)
Derived from the reference map by orthology, which does not show that the pathway is active here.
Class: Metabolism > Xenobiotics biodegradation and metabolism

[Catechol ortho-cleavage, catechol => 3-oxoadipate (module M00568, complete in this genome)]
Step 1: Catechol => cis,cis-Muconate. Catechol + Oxygen <=> cis,cis-Muconate (R00817, EC 1.13.11.1). Catalysed by catechol 1,2-dioxygenase: catA (Bxe_A2109).
Step 2: cis,cis-Muconate <=> (S)-5-Oxo-2,5-dihydrofuran-2-acetate (R06989, EC 5.5.1.1). Catalysed by muconate cycloisomerase: catB (Bxe_A2108).
Step 3: (S)-5-Oxo-2,5-dihydrofuran-2-acetate <=> 2-Oxo-2,3-dihydrofuran-5-acetate (R06990, EC 5.3.3.4). Catalysed by muconolactone D-isomerase: catC (Bxe_A2110).
Step 4: 2-Oxo-2,3-dihydrofuran-5-acetate => 3-Oxoadipate. 2-Oxo-2,3-dihydrofuran-5-acetate + H2O <=> 3-Oxoadipate (R02991, EC 3.1.1.24). Catalysed by 3-oxoadipate enol-lactonase: Bxe_A4238, Bxe_B0595, pcaD (Bxe_B0646).

[Further reactions]
* Cyclohexane-1-carboxylate => trans-4-Hydroxycyclohexanecarboxylate. Cyclohexane-1-carboxylate + 2 Reduced ferredoxin + Oxygen + 2 H+ <=> trans-4-Hydroxycyclohexanecarboxylate + 2 Oxidized ferredoxin + H2O (R13327, EC 1.14.15.40). Catalysed by 3-phenylpropionate/trans-cinnamate dioxygenase ferredoxin reductase component: Bxe_A3591, Bxe_B0185, Bxe_C0579, Bxe_C0951; ferredoxin, 2Fe-2S: Bxe_A1558, Bxe_A3592, Bxe_B1439, Bxe_B1458, Bxe_C0601.
* 2-Hydroxy-2,4-pentadienoate => 4-Hydroxy-2-oxopentanoate. 2-Hydroxy-2,4-pentadienoate + H2O <=> 4-Hydroxy-2-oxopentanoate (R02601, EC 4.2.1.80). Catalysed by 2-keto-4-pentenoate hydratase: amnF (Bxe_A1149), Bxe_A3548, Bxe_B2327; 2-oxopent-4-enoate/cis-2-oxohex-4-enoate hydratase: bphH (Bxe_C1189).
* 4-Hydroxy-2-oxopentanoate => Acetaldehyde + Pyruvate. Acetaldehyde + Pyruvate <=> 4-Hydroxy-2-oxopentanoate (R00750, EC 4.1.3.39). Catalysed by 4-hydroxy 2-oxovalerate aldolase: amnG (Bxe_A1152), Bxe_A3546, Bxe_B2325; 4-hydroxy-2-oxovalerate/4-hydroxy-2-oxohexanoate aldolase: bphI (Bxe_C1187).
* Acetaldehyde <=> Acetyl-CoA. Acetaldehyde + CoA + NAD+ <=> Acetyl-CoA + NADH + H+ (R00228, EC 1.2.1.10). Catalysed by acetaldehyde dehydrogenase: amnH (Bxe_A1151), Bxe_A3547, Bxe_B2326; acetaldehyde/propanal dehydrogenase: bphJ (Bxe_C1188).
* 2-Hydroxymuconate semialdehyde => 2-Hydroxymuconate. 2-Hydroxymuconate semialdehyde + NAD+ + H2O <=> 2-Hydroxymuconate + NADH + H+ (R02762, EC 1.2.1.85). Catalysed by aminomuconate-semialdehyde/2-hydroxymuconate-6-semialdehyde dehydrogenase: amnC (Bxe_A1147).
* 2-Hydroxymuconate <=> gamma-Oxalocrotonate (R03966, EC 5.3.2.6). Catalysed by 4-oxalocrotonate tautomerase: Bxe_A2694, Bxe_C0717.
* gamma-Oxalocrotonate => 2-Hydroxy-2,4-pentadienoate. gamma-Oxalocrotonate <=> 2-Hydroxy-2,4-pentadienoate + CO2 (R02602, EC 4.1.1.77). Catalysed by 2-oxo-3-hexenedioate decarboxylase: amnE (Bxe_A1150).
* 2-Maleylacetate => 3-Oxoadipate. 3-Oxoadipate + NAD+ <=> 2-Maleylacetate + NADH + H+ (R02988, EC 1.3.1.32). Catalysed by maleylacetate reductase: clcE (Bxe_A1126).
* 3-Oxoadipate => 3-Oxoadipyl-CoA. Succinyl-CoA + 3-Oxoadipate <=> Succinate + 3-Oxoadipyl-CoA (R02990, EC 2.8.3.6). Catalysed by 3-oxoadipate CoA-transferase, alpha subunit: pcaI (Bxe_B0643); 3-oxoadipate CoA-transferase, beta subunit: pcaJ (Bxe_B0644).
* 3-Oxoadipyl-CoA => Succinyl-CoA + Acetyl-CoA. Succinyl-CoA + Acetyl-CoA <=> CoA + 3-Oxoadipyl-CoA (R00829, EC 2.3.1.16, 2.3.1.174). Catalysed by acetyl-CoA acyltransferase: Bxe_A2273, Bxe_A4036, Bxe_C0597; 3-oxoadipyl-CoA thiolase: Bxe_A0469, pcaF (Bxe_B2167).
* 2-Maleylacetate => 3-Oxoadipate. 3-Oxoadipate + NADP+ <=> 2-Maleylacetate + NADPH + H+ (R02989, EC 1.3.1.32). Catalysed by maleylacetate reductase: clcE.
* 3,4-Dihydroxybenzoate => 3-Carboxy-cis,cis-muconate. 3,4-Dihydroxybenzoate + Oxygen <=> 3-Carboxy-cis,cis-muconate (R01631, EC 1.13.11.3). Catalysed by protocatechuate 3,4-dioxygenase, alpha subunit: Bxe_B2776; protocatechuate 3,4-dioxygenase, beta subunit: Bxe_B2775.
* 3-Carboxy-cis,cis-muconate => 2-Carboxy-2,5-dihydro-5-oxofuran-2-acetate. 2-Carboxy-2,5-dihydro-5-oxofuran-2-acetate <=> 3-Carboxy-cis,cis-muconate (R03307, EC 5.5.1.2). Catalysed by 3-carboxy-cis,cis-muconate cycloisomerase: pcaB (Bxe_B0645), Bxe_B1906.
* 2-Carboxy-2,5-dihydro-5-oxofuran-2-acetate <=> 2-Oxo-2,3-dihydrofuran-5-acetate. 2-Carboxy-2,5-dihydro-5-oxofuran-2-acetate <=> 2-Oxo-2,3-dihydrofuran-5-acetate + CO2 (R03470, EC 4.1.1.44). Catalysed by 4-carboxymuconolactone decarboxylase: Bxe_A2370, pcaC (Bxe_B0647), Bxe_B0976, Bxe_B1143, Bxe_B1965, Bxe_C0504.
* 4-Hydroxybenzoate <=> 3,4-Dihydroxybenzoate. 4-Hydroxybenzoate + Oxygen + NADPH + H+ <=> 3,4-Dihydroxybenzoate + NADP+ + H2O (R01298, EC 1.14.13.2). Catalysed by p-hydroxybenzoate 3-monooxygenase: pobB (Bxe_A2040).
* 4-Hydroxybenzoyl-CoA => 4-Hydroxybenzoate. 4-Hydroxybenzoyl-CoA + H2O <=> 4-Hydroxybenzoate + CoA (R01301, EC 3.1.2.23). Catalysed by 4-hydroxybenzoyl-CoA thioesterase: Bxe_B0277.
* Benzoyl-CoA => 2,3-Epoxy-2,3-dihydrobenzoyl-CoA. Benzoyl-CoA + NADPH + H+ + Oxygen <=> 2,3-Epoxy-2,3-dihydrobenzoyl-CoA + NADP+ + H2O (R09555, EC 1.14.13.208). Catalysed by benzoyl-CoA 2,3-epoxidase subunit A: boxA (Bxe_A1424), boxA (Bxe_C0890); benzoyl-CoA 2,3-epoxidase subunit B: boxB (Bxe_A1423), boxB (Bxe_C0891).
* 2,3-Epoxy-2,3-dihydrobenzoyl-CoA => 3,4-Didehydroadipyl-CoA semialdehyde. 2,3-Epoxy-2,3-dihydrobenzoyl-CoA + 2 H2O <=> 3,4-Didehydroadipyl-CoA semialdehyde + Formate (R09556, EC 4.1.2.44). Catalysed by benzoyl-CoA-dihydrodiol lyase: boxC (Bxe_A1422), boxC (Bxe_C0892).
* 3,4-Didehydroadipyl-CoA semialdehyde => 3,4-Didehydroadipyl-CoA. 3,4-Didehydroadipyl-CoA semialdehyde + NADP+ + H2O <=> 3,4-Didehydroadipyl-CoA + NADPH + H+ (R09554, EC 1.2.1.77). Catalysed by 3,4-dehydroadipyl-CoA semialdehyde dehydrogenase: Bxe_A1420, Bxe_C0895.
* Pimeloyl-CoA => 6-Carboxyhex-2-enoyl-CoA. Pimeloyl-CoA + NAD+ <=> 6-Carboxyhex-2-enoyl-CoA + NADH + H+ (R05311, EC 1.3.1.62). Catalysed by pimeloyl-CoA dehydrogenase large subunit: Bxe_A3192; pimeloyl-CoA dehydrogenase small subunit: Bxe_A1389, Bxe_A3191.
* 3-Hydroxypimeloyl-CoA => 3-Oxopimeloyl-CoA. 3-Hydroxypimeloyl-CoA + NAD+ <=> 3-Oxopimeloyl-CoA + NADH + H+ (R05305, EC 1.1.1.35). Catalysed by 3-hydroxyacyl-CoA dehydrogenase / enoyl-CoA hydratase / 3-hydroxybutyryl-CoA epimerase: Bxe_C0280; 3-hydroxyacyl-CoA dehydrogenase: Bxe_A1391, Bxe_A2274, Bxe_A4037.
* 3-Oxopimeloyl-CoA => Glutaryl-CoA. 3-Oxopimeloyl-CoA + CoA <=> Glutaryl-CoA + Acetyl-CoA (R05586, EC 2.3.1.16). Catalysed by acetyl-CoA acyltransferase: Bxe_A2273, Bxe_A4036, Bxe_C0597.
* Glutaryl-CoA => Crotonoyl-CoA. Glutaryl-CoA + Electron-transferring flavoprotein <=> Crotonoyl-CoA + Reduced electron-transferring flavoprotein + CO2 (R02488, EC 1.3.8.6). Catalysed by glutaryl-CoA dehydrogenase: Bxe_A3904.
* Crotonoyl-CoA => (S)-3-Hydroxybutanoyl-CoA. (S)-3-Hydroxybutanoyl-CoA <=> Crotonoyl-CoA + H2O (R03026, EC 4.2.1.17). Catalysed by enoyl-CoA hydratase: Bxe_A0471; 3-hydroxyacyl-CoA dehydrogenase / enoyl-CoA hydratase / 3-hydroxybutyryl-CoA epimerase: Bxe_C0280.
* (S)-3-Hydroxybutanoyl-CoA => Acetoacetyl-CoA. (S)-3-Hydroxybutanoyl-CoA + NADP+ <=> Acetoacetyl-CoA + NADPH + H+ (R01976, EC 1.1.1.157). Catalysed by 3-hydroxybutyryl-CoA dehydrogenase: Bxe_A3184, Bxe_B0376, Bxe_B2944, Bxe_C0277, Bxe_C0331, Bxe_C0596, Bxe_C0888, Bxe_C1031.
* Acetoacetyl-CoA => Acetyl-CoA. 2 Acetyl-CoA <=> CoA + Acetoacetyl-CoA (R00238, EC 2.3.1.16, 2.3.1.9). Catalysed by acetyl-CoA C-acetyltransferase: Bxe_A2273, Bxe_A2335, Bxe_A2342, Bxe_A2763, Bxe_A2777, Bxe_A4255, Bxe_B0377, Bxe_B0739, Bxe_C0281, Bxe_C0332, Bxe_C0574, Bxe_C0915; acetyl-CoA acyltransferase: Bxe_A2273, Bxe_A4036, Bxe_C0597.
* Benzoate => Benzoyl-CoA. ATP + Benzoate + CoA <=> AMP + Diphosphate + Benzoyl-CoA (R01422, EC 6.2.1.25). Catalysed by benzoate-CoA ligase: Bxe_A1419, Bxe_C0896.
* 2,3-Dihydroxybenzoate => 3-Carboxy-2-hydroxymuconate semialdehyde. 2,3-Dihydroxybenzoate + Oxygen <=> 3-Carboxy-2-hydroxymuconate semialdehyde (R01507, EC 1.13.11.14). Catalysed by 2,3-dihydroxy-p-cumate/2,3-dihydroxybenzoate 3,4-dioxygenase: Bxe_A3554.
* 3-Carboxy-2-hydroxymuconate semialdehyde => 2-Hydroxymuconate semialdehyde. 2-Hydroxymuconate semialdehyde + CO2 <=> 3-Carboxy-2-hydroxymuconate semialdehyde (R02763, EC 4.1.1.-). Catalysed by HCOMODA/2-hydroxy-3-carboxy-muconic semialdehyde decarboxylase: Bxe_A3551.
* (1E)-4-Oxobut-1-ene-1,2,4-tricarboxylate => 4-Carboxy-4-hydroxy-2-oxoadipate. 4-Carboxy-4-hydroxy-2-oxoadipate <=> (1E)-4-Oxobut-1-ene-1,2,4-tricarboxylate + H2O (R04478, EC 4.2.1.83). Catalysed by 4-oxalmesaconate hydratase: Bxe_B2314.
* Benzoate => (1R,6S)-1,6-Dihydroxycyclohexa-2,4-diene-1-carboxylate. Benzoate + NADH + H+ + Oxygen <=> (1R,6S)-1,6-Dihydroxycyclohexa-2,4-diene-1-carboxylate + NAD+ (R05621, EC 1.14.12.10). Catalysed by benzoate/toluate 1,2-dioxygenase subunit alpha: benA (Bxe_B0915); benzoate/toluate 1,2-dioxygenase subunit beta: benB (Bxe_B0914); benzoate/toluate 1,2-dioxygenase reductase component: benC (Bxe_B0913).
* (1R,6S)-1,6-Dihydroxycyclohexa-2,4-diene-1-carboxylate => Catechol. (1R,6S)-1,6-Dihydroxycyclohexa-2,4-diene-1-carboxylate + NAD+ <=> Catechol + NADH + CO2 + H+ (R00813, EC 1.3.1.25). Catalysed by dihydroxycyclohexadiene carboxylate dehydrogenase: benD (Bxe_B0912).
* Benzoate => (1R,6S)-1,6-Dihydroxycyclohexa-2,4-diene-1-carboxylate. Benzoate + NADPH + H+ + Oxygen <=> (1R,6S)-1,6-Dihydroxycyclohexa-2,4-diene-1-carboxylate + NADP+ (R05622, EC 1.14.12.10). Catalysed by benzoate/toluate 1,2-dioxygenase subunit alpha: benA; benzoate/toluate 1,2-dioxygenase subunit beta: benB; benzoate/toluate 1,2-dioxygenase reductase component: benC.

[Compounds on the reference map, across all species]
Pyruvate; Acetyl-CoA; Oxaloacetate; Acetaldehyde; Catechol; Succinyl-CoA; Phenol; 4-Hydroxybenzoate; Benzoate; 2,3-Dihydroxybenzoate; 3,4-Dihydroxybenzoate; Acetoacetyl-CoA; Benzoyl-CoA; Glutaryl-CoA; Hydroquinone; 3-Hydroxybenzoate; 2-Hydroxy-2,4-pentadienoate; 2,5-Dihydroxybenzoate; 2-Hydroxymuconate semialdehyde; 3-Oxoadipate; Crotonoyl-CoA; Pimeloyl-CoA; (S)-3-Hydroxybutanoyl-CoA; 3-Carboxy-cis,cis-muconate; 2-Carboxy-2,5-dihydro-5-oxofuran-2-acetate; Benzene; Resorcinol; 2-Maleylacetate; 3-Oxoadipyl-CoA; Glutaconyl-1-CoA; cis,cis-Muconate; 2-Hydroxymuconate; 4-Methoxybenzoate; Benzene-1,2,4-triol; 4-Hydroxybenzoyl-CoA; gamma-Oxalocrotonate; 2-Oxo-2,3-dihydrofuran-5-acetate; 4-Hydroxy-2-oxopentanoate; 2-Pyrone-4,6-dicarboxylate; 3-Hydroxy-cis,cis-muconate; 4-Oxocyclohexanecarboxylate; cis-1,2-Dihydrobenzene-1,2-diol; 4-Carboxy-4-hydroxy-2-oxoadipate; (1E,3E)-4-Hydroxybuta-1,3-diene-1,2,4-tricarboxylate; trans-4-Hydroxycyclohexanecarboxylate; (1E)-4-Oxobut-1-ene-1,2,4-tricarboxylate; 3-Carboxy-2-hydroxymuconate semialdehyde; 4-Carboxy-2-hydroxymuconate semialdehyde; 3-Carboxy-2,5-dihydro-5-oxofuran-2-acetate; 2-Hydroxy-2-hydropyrone-4,6-dicarboxylate; Parapyruvate; 4-Methylene-2-oxoglutarate; (1R,6S)-1,6-Dihydroxycyclohexa-2,4-diene-1-carboxylate; Cyclohexa-1,5-diene-1-carbonyl-CoA; 2-Aminobenzenesulfonate; 3-Sulfocatechol; 3-Hydroxypimeloyl-CoA; 3-Oxopimeloyl-CoA; 6-Carboxyhex-2-enoyl-CoA; 6-Hydroxycyclohex-1-ene-1-carbonyl-CoA; Cyclohexa-2,5-diene-1-carbonyl-CoA; Cyclohexa-1,4-diene-1-carbonyl-CoA; Cyclohex-1-ene-1-carbonyl-CoA; 2-Hydroxycyclohexane-1-carbonyl-CoA; 2-Oxocyclohexane-1-carbonyl-CoA; 6-Oxocyclohex-1-ene-1-carbonyl-CoA; Cyclohexane-1-carboxylate; Cyclohexane-1-carbonyl-CoA; 5-Carboxy-2-pentenoyl-CoA; (S)-5-Oxo-2,5-dihydrofuran-2-acetate; 3,4-Didehydroadipyl-CoA; 3,4-Didehydroadipyl-CoA semialdehyde; 2,3-Epoxy-2,3-dihydrobenzoyl-CoA; 2,6-Dihydroxybenzoate; cis-4-Hydroxycyclohexane-1-carboxylate; 4-Oxocyclohex-2-ene-1-carboxylate; 4-Oxocyclohex-2,5-dienecarboxylate

[Modules complete in this genome]
* Benzoate degradation, benzoate => catechol / methylbenzoate => methylcatechol (M00551)
* Catechol ortho-cleavage, catechol => 3-oxoadipate (M00568)

[Related pathways]
* Glycolysis / Gluconeogenesis; Citrate cycle (TCA cycle); Tyrosine metabolism; Phenylalanine metabolism; Chlorocyclohexane and chlorobenzene degradation; Aminobenzoate degradation; Folate biosynthesis
